# Inositol phosphate metabolism - Halorussus vallis
KEGG pathway haxy00562
Organism: Halorussus vallis (Prokaryotes > Archaea > Methanobacteriota > Halorussus)
The steps and any description are KEGG's general ones. This genome's genes are matched to them by orthology.
Class: Metabolism > Carbohydrate metabolism

Reactions
* 1D-myo-Inositol 3-phosphate => myo-Inositol. 1D-myo-Inositol 3-phosphate + H2O <=> myo-Inositol + Orthophosphate (R01187, EC 3.1.3.25). Catalysed by myo-inositol-1(or 4)-monophosphatase: NGM07_05840.
* Inositol 1-phosphate => myo-Inositol. Inositol 1-phosphate + H2O <=> myo-Inositol + Orthophosphate (R01185, EC 3.1.3.25). Catalysed by myo-inositol-1(or 4)-monophosphatase: NGM07_05840.
* 3-Oxopropanoate => Acetyl-CoA. 3-Oxopropanoate + CoA + NAD+ <=> Acetyl-CoA + CO2 + NADH + H+ (R00705, EC 1.2.1.18, 1.2.1.27). Catalysed by malonate-semialdehyde dehydrogenase (acetylating) / methylmalonate-semialdehyde dehydrogenase: NGM07_09880.
* 3-Oxopropanoate => Acetyl-CoA. 3-Oxopropanoate + CoA + NADP+ <=> Acetyl-CoA + CO2 + NADPH + H+ (R00706, EC 1.2.1.18). Catalysed by malonate-semialdehyde dehydrogenase (acetylating) / methylmalonate-semialdehyde dehydrogenase: NGM07_09880.
* Glycerone phosphate => D-Glyceraldehyde 3-phosphate. D-Glyceraldehyde 3-phosphate <=> Glycerone phosphate (R01015, EC 5.3.1.1). Catalysed by triosephosphate isomerase (TIM): tpiA (NGM07_02510).
* myo-Inositol 4-phosphate => myo-Inositol. myo-Inositol 4-phosphate + H2O <=> myo-Inositol + Orthophosphate (R01186, EC 3.1.3.25). Catalysed by myo-inositol-1(or 4)-monophosphatase: NGM07_05840.
* D-Glucose 6-phosphate <=> 1D-myo-Inositol 3-phosphate (R07324, EC 5.5.1.4). Catalysed by myo-inositol-1-phosphate synthase: NGM07_08210.
